Clavibacter nebraskensis CN3

Carbohydrate-active enzymes of this genome, by CAZy family (locus or protein name [GenBank protein]).
Taxonomy ID: 31963
Lineage: cellular organisms; Bacteria; Bacillati; Actinomycetota; Actinomycetes; Micrococcales; Microbacteriaceae; Clavibacter
Glycoside Hydrolases (GH) in 46 proteins; GlycosylTransferases (GT) in 47 proteins; Polysaccharide Lyases (PL) in 3 proteins; Carbohydrate Esterases (CE) in 6 proteins; Carbohydrate-Binding Modules (CBM) in 9 proteins

GH1
  V4D20_04215 [XTK58828.1]
  V4D20_11110 [XTK57353.1]
GH2
  V4D20_00640 [XTK58144.1]
  V4D20_10450 [XTK57225.1]
  V4D20_01605 [XTK58330.1]
GH3
  V4D20_05020 [XTK58981.1]
  V4D20_01275 (fragment) [XTK59477.1]
  V4D20_04550 [XTK58890.1]
GH4
  V4D20_01570 [XTK58323.1]
GH5+CBM2
  V4D20_11950 [XTK57512.1]
GH10
  V4D20_08290 [XTK56811.1]
  V4D20_03940 [XTK58777.1]
GH13
  V4D20_11755 (TreS) [XTK57475.1]
  V4D20_02385 [XTK58478.1]
  V4D20_12410 [XTK57596.1]
  V4D20_07025 (TreZ) [XTK59362.1]
  V4D20_06850 [XTK59327.1]
  V4D20_08495 (TreS) [XTK56850.1]
  V4D20_07030 (TreY) [XTK59363.1]
  V4D20_13785 [XTK57849.1]
GH15
  V4D20_03965 [XTK58782.1]
  V4D20_05185 [XTK59013.1]
GH18
  V4D20_00415 [XTK58101.1]
GH26
  V4D20_13260 [XTK57755.1]
  V4D20_13265 [XTK57756.1]
  V4D20_11130 (OpgC) [XTK57357.1]
GH28
  V4D20_14180 [XTK57922.1]
GH32
  V4D20_01805 [XTK58369.1]
  V4D20_01830 [XTK58373.1]
  V4D20_01800 [XTK58368.1]
  V4D20_02870 [XTK58570.1]
GH35
  V4D20_13305 [XTK57764.1]
GH36
  V4D20_01405 [XTK58291.1]
GH38
  V4D20_01565 [XTK58322.1]
  V4D20_06145 [XTK59193.1]
GH51
  V4D20_01350 [XTK58281.1]
GH68
  V4D20_02875 [XTK58571.1]
GH114
  V4D20_02050 [XTK58416.1]
GH127
  V4D20_03755 [XTK58740.1]
GHnc
  V4D20_01505 [XTK58310.1]
GT1
  V4D20_01785 [XTK58365.1]
  V4D20_00810 [XTK58177.1]
  V4D20_02180 [XTK58442.1]
  V4D20_01375 [XTK58286.1]
GT2
  V4D20_11460 [XTK57420.1]
  V4D20_04890 [XTK58956.1]
  V4D20_07940 (fragment) [XTK56743.1]
  V4D20_04905 [XTK58959.1]
  V4D20_04920 [XTK58962.1]
  V4D20_11335 [XTK57396.1]
  V4D20_11145 [XTK57360.1]
  V4D20_10285 [XTK57192.1]
  V4D20_04895 [XTK58957.1]
  V4D20_06240 [XTK59212.1]
  V4D20_14150 [XTK57916.1]
  V4D20_04910 [XTK58960.1]
GT2+GT2
  V4D20_03925 [XTK58774.1]
GT4
  V4D20_03325 [XTK58658.1]
  V4D20_13245 [XTK57752.1]
  V4D20_02175 [XTK58441.1]
  V4D20_08515 (GlgA) [XTK56854.1]
  V4D20_07915 [XTK56738.1]
  V4D20_03330 [XTK58659.1]
  V4D20_03895 [XTK58768.1]
  V4D20_07890 [XTK56734.1]
  V4D20_04845 [XTK58947.1]
  V4D20_14600 [XTK58002.1]
  V4D20_03885 [XTK58766.1]
  V4D20_04680 [XTK58916.1]
  V4D20_08485 [XTK56848.1]
GT9
  V4D20_13235 [XTK59457.1]
  V4D20_13275 [XTK57758.1]
  V4D20_13185 [XTK57742.1]
GT20
  V4D20_05250 [XTK59025.1]
GT28
  V4D20_09235 (MurG) [XTK56991.1]
GT35
  V4D20_06855 (GlgP) [XTK59328.1]
GT39
  V4D20_11770 [XTK57478.1]
GT51
  V4D20_04405 [XTK58863.1]
  V4D20_04385 [XTK58860.1]
GT94
  V4D20_03930 [XTK58775.1]
GT119
  V4D20_09240 (FtsW) [XTK56992.1]
  V4D20_00105 [XTK58043.1]
GTnc
  V4D20_04965 [XTK58971.1]
  V4D20_13240 [XTK57751.1]
  V4D20_07930 [XTK56741.1]
  V4D20_06250 [XTK59214.1]
  V4D20_03510 [XTK58693.1]
PL1
  V4D20_13280 [XTK57759.1]
PLnc
  V4D20_03865 [XTK58762.1]
  V4D20_03870 (fragment) [XTK58763.1]
CE7
  V4D20_00830 [XTK58181.1]
CE8+CE8+CE8
  V4D20_01215 [XTK58255.1]
  V4D20_01210 (fragment) [XTK58254.1]
CE9
  V4D20_10560 (NagA) [XTK57247.1]
CE14
  V4D20_10780 [XTK57291.1]
  V4D20_11075 (McA) [XTK57346.1]
CBM2+CBM63
  V4D20_00725 [XTK58161.1]
CBM22+GH10
  V4D20_08295 [XTK56812.1]
CBM48+GH13
  V4D20_03585 (GlgX) [XTK58708.1]
  V4D20_06865 [XTK59330.1]
  V4D20_07035 (GlgX) [XTK59364.1]
  V4D20_06845 (GlgB) [XTK59326.1]
CBM50+CBM50+CBM50+GH184
  V4D20_09300 [XTK57004.1]